A KEGG organism pathway
Organism: Cupriavidus metallidurans (Prokaryotes > Bacteria > Betaproteobacteria > Cupriavidus)
The steps and any description are KEGG's general ones. This genome's genes are matched to them by orthology.

Reaction sequence 1
1. L-Aspartate => 4-Phospho-L-aspartate. ATP + L-Aspartate <=> ADP + 4-Phospho-L-aspartate (R00480, EC 2.7.2.4). Catalysed by aspartate kinase: lysC (Rmet_1089).
2. 4-Phospho-L-aspartate => L-Aspartate 4-semialdehyde. L-Aspartate 4-semialdehyde + Orthophosphate + NADP+ <=> 4-Phospho-L-aspartate + NADPH + H+ (R02291, EC 1.2.1.11). Catalysed by aspartate-semialdehyde dehydrogenase: asd (Rmet_2471).
3. L-Aspartate 4-semialdehyde <=> L-Homoserine. L-Homoserine + NAD+ <=> L-Aspartate 4-semialdehyde + NADH + H+ (R01773, EC 1.1.1.3). Catalysed by homoserine dehydrogenase: thrA (Rmet_1966). Alternatively: L-Homoserine + NADP+ <=> L-Aspartate 4-semialdehyde + NADPH + H+ (R01775, EC 1.1.1.3). Catalysed by homoserine dehydrogenase: thrA.
4. L-Homoserine => O-Phospho-L-homoserine. ATP + L-Homoserine <=> ADP + O-Phospho-L-homoserine (R01771, EC 2.7.1.39). Catalysed by homoserine kinase type II: thrB (Rmet_2627).
5. O-Phospho-L-homoserine => L-Threonine. O-Phospho-L-homoserine + H2O <=> L-Threonine + Orthophosphate (R01466, EC 4.2.3.1). Catalysed by threonine synthase: thrC (Rmet_1965).

Reaction sequence 2
1. 3-Phospho-D-glycerate <=> 3-Phosphonooxypyruvate. 3-Phospho-D-glycerate + NAD+ <=> 3-Phosphonooxypyruvate + NADH + H+ (R01513, EC 1.1.1.95). Catalysed by D-3-phosphoglycerate dehydrogenase / 2-oxoglutarate reductase: gyaR (Rmet_3578), Rmet_4234, serA2 (Rmet_4537).
2. 3-Phosphonooxypyruvate <=> O-Phospho-L-serine. O-Phospho-L-serine + 2-Oxoglutarate <=> 3-Phosphonooxypyruvate + L-Glutamate (R04173, EC 2.6.1.52). Catalysed by phosphoserine aminotransferase: serC (Rmet_0715).
3. O-Phospho-L-serine => L-Serine. O-Phospho-L-serine + H2O <=> L-Serine + Orthophosphate (R00582, EC 3.1.3.3). Catalysed by phosphoserine phosphatase: serB (Rmet_1368).

Reaction sequence 3
1. Glycine + Lipoylprotein <=> [Protein]-S8-aminomethyldihydrolipoyllysine + CO2 (R03425, EC 1.4.4.2). Catalysed by glycine cleavage system P protein (glycine dehydrogenase): gcvP (Rmet_3482).
2. [Protein]-S8-aminomethyldihydrolipoyllysine + Tetrahydrofolate <=> Dihydrolipoylprotein + 5,10-Methylenetetrahydrofolate + Ammonia (R04125, EC 2.1.2.10). Catalysed by glycine cleavage system T protein (aminomethyltransferase): gcvT (Rmet_3480).
3. Dihydrolipoylprotein => Lipoylprotein. Dihydrolipoylprotein + NAD+ <=> Lipoylprotein + NADH + H+ (R03815, EC 1.8.1.4). Catalysed by dihydrolipoyl dehydrogenase: lpdA (Rmet_1199), odhL (Rmet_2048), Rmet_2398, lpdA2 (Rmet_4216), lpdA (Rmet_4888).
4. From the substrate of step 2: Glycine + Tetrahydrofolate => Ammonia + 5,10-Methylenetetrahydrofolate. Glycine + Tetrahydrofolate + NAD+ <=> 5,10-Methylenetetrahydrofolate + Ammonia + CO2 + NADH + H+ (R01221, EC 1.4.1.27). Catalysed by glycine cleavage system P protein (glycine dehydrogenase): gcvP; dihydrolipoyl dehydrogenase: lpdA, odhL, Rmet_2398, lpdA2; glycine cleavage system T protein (aminomethyltransferase): gcvT; glycine cleavage system H protein: gcvH (Rmet_3481).

Further reactions
  Glycine <=> L-Serine. 5,10-Methylenetetrahydrofolate + Glycine + H2O <=> Tetrahydrofolate + L-Serine (R00945, EC 2.1.2.1). Catalysed by glycine hydroxymethyltransferase: glyA (Rmet_2680).
  L-Serine => Pyruvate. L-Serine <=> Pyruvate + Ammonia (R00220, EC 4.3.1.17, 4.3.1.19). Catalysed by L-serine dehydratase: sdaA (Rmet_3483); threonine dehydratase: ilvA (Rmet_0354), Rmet_5602.
  L-Threonine <=> Glycine. L-Threonine <=> Glycine + Acetaldehyde (R00751, EC 4.1.2.48). Catalysed by threonine aldolase: ltaA (Rmet_0809).
  Glycine <=> L-2-Amino-3-oxobutanoic acid. Acetyl-CoA + Glycine <=> CoA + L-2-Amino-3-oxobutanoic acid (R00371, EC 2.3.1.29). Catalysed by glycine C-acetyltransferase: kbl (Rmet_4805).
  Glycine <=> Glyoxylate. Glycine + 2-Oxoglutarate <=> Glyoxylate + L-Glutamate (R00372, EC 2.6.1.44). Catalysed by alanine-glyoxylate transaminase / serine-glyoxylate transaminase / serine-pyruvate transaminase: sgaA (Rmet_5630).
  Glycine <=> L-Allothreonine. L-Allothreonine <=> Glycine + Acetaldehyde (R06171, EC 4.1.2.48). Catalysed by threonine aldolase: ltaA.
  L-Threonine => 2-Oxobutanoate. L-Threonine <=> 2-Oxobutanoate + Ammonia (R00996, EC 4.3.1.19). Catalysed by threonine dehydratase: ilvA, Rmet_5602.
  L-Serine <=> Hydroxypyruvate. L-Serine + Pyruvate <=> Hydroxypyruvate + L-Alanine (R00585, EC 2.6.1.51). Catalysed by alanine-glyoxylate transaminase / serine-glyoxylate transaminase / serine-pyruvate transaminase: sgaA.
  L-Serine <=> Glycine. L-Serine + Glyoxylate <=> Hydroxypyruvate + Glycine (R00588, EC 2.6.1.45). Catalysed by alanine-glyoxylate transaminase / serine-glyoxylate transaminase / serine-pyruvate transaminase: sgaA.
  L-Serine <=> D-Serine (R00589, EC 5.1.1.10). Catalysed by amino-acid racemase: Rmet_4003.
  L-Serine => Phosphatidylserine. CDP-diacylglycerol + L-Serine <=> CMP + Phosphatidylserine (R01800, EC 2.7.8.8). Catalysed by CDP-diacylglycerol---serine O-phosphatidyltransferase: pssA (Rmet_0916), Rmet_4861.
  L-Serine => L-Tryptophan. L-Serine + Indoleglycerol phosphate <=> L-Tryptophan + D-Glyceraldehyde 3-phosphate + H2O (R02722, EC 4.2.1.20). Catalysed by tryptophan synthase alpha chain: trpA (Rmet_2465); tryptophan synthase beta chain: trpB (Rmet_2467).
  D-Glycerate <=> Hydroxypyruvate. D-Glycerate + NAD+ <=> Hydroxypyruvate + NADH + H+ (R01388, EC 1.1.1.81). Catalysed by glyoxylate/hydroxypyruvate/2-ketogluconate reductase: tiaE (Rmet_2446); glyoxylate/hydroxypyruvate reductase: ycdW (Rmet_0118).
  D-Glycerate <=> Hydroxypyruvate. D-Glycerate + NADP+ <=> Hydroxypyruvate + NADPH + H+ (R01392, EC 1.1.1.79, 1.1.1.81). Catalysed by glyoxylate/hydroxypyruvate/2-ketogluconate reductase: tiaE; glyoxylate/hydroxypyruvate reductase: ycdW.
  D-Glycerate => 2-Phospho-D-glycerate. D-Glycerate + ATP <=> 2-Phospho-D-glycerate + ADP (R08572, EC 2.7.1.165). Catalysed by glycerate 2-kinase: ttuD (Rmet_0405), ttuD2 (Rmet_3451).
  2-Phospho-D-glycerate <=> 3-Phospho-D-glycerate (R01518, EC 5.4.2.11). Catalysed by 2,3-bisphosphoglycerate-dependent phosphoglycerate mutase: gpmA (Rmet_0251); 2,3-bisphosphoglycerate-dependent phosphoglycerate mutase: gpmB (Rmet_0420).

This pathway is Glycine, serine and threonine metabolism - Cupriavidus metallidurans.
KEGG pathway rme00260
Class: Metabolism > Amino acid metabolism

Modules complete in this genome
  Serine biosynthesis, glycerate-3P => serine (M00020)
  Threonine biosynthesis, aspartate => homoserine => threonine (M00018)
  Glycine cleavage system (M00621)
